Pathway: Quorum sensing - Schleiferilactobacillus harbinensis
KEGG pathway lhb02024
Organism: Schleiferilactobacillus harbinensis (Prokaryotes > Bacteria > Bacilli > Schleiferilactobacillus)
Genes are placed on KEGG's reference pathway by orthology. The organism may not use every step.
Class: Cellular Processes > Cellular community - prokaryotes

## Interactions and regulation (reference wiring, genes placed by orthology)
D1010_02600 [luxS] is linked to R-THMF (relation type not given).
D1010_15775 [nisK] activates D1010_15770 [nisR] by phosphorylation.
D1010_15770 [nisR] induces expression of D1010_15775 [nisK] and D1010_15770 [nisR].

## Genes
D1010_02600: S-ribosylhomocysteine lyase [K07173; EC 4.4.1.21]
D1010_14215: response regulator [K07667]
D1010_02510: extracellular solute-binding protein [K02055]
D1010_13035: extracellular solute-binding protein [K02055]
D1010_02520: ABC transporter permease subunit [K02053]
D1010_13045: ABC transporter permease subunit [K02053]
D1010_02525: ABC transporter permease subunit [K02054]
D1010_13030: ABC transporter permease subunit [K02054]
D1010_02515: ATP-binding cassette domain-containing protein [K02052]
D1010_13040: ATP-binding cassette domain-containing protein [K02052]
D1010_07540: response regulator [K14983]
D1010_15165: peptide ABC transporter substrate-binding protein [K15580]
D1010_00955: peptide ABC transporter substrate-binding protein [K15580]
D1010_00960: peptide ABC transporter substrate-binding protein [K15580]
D1010_02135: peptide ABC transporter substrate-binding protein [K15580]
D1010_03360: peptide ABC transporter substrate-binding protein [K15580]
D1010_09110: peptide ABC transporter substrate-binding protein [K15580]
D1010_00950: ABC transporter permease subunit [K15581]
D1010_00945: ABC transporter permease subunit [K15582]
D1010_00940: ATP-binding cassette domain-containing protein [K15583]
D1010_00935: ATP-binding cassette domain-containing protein [K10823]
D1010_00795: helix-turn-helix domain-containing protein [K20373]
D1010_10595: oligopeptide ABC transporter substrate-binding protein [K02035]
D1010_10605: ABC transporter permease subunit [K02033]
D1010_10615: ATP-binding cassette domain-containing protein [K02031]
D1010_10610: ATP-binding cassette domain-containing protein [K02032]
D1010_15300: DUF2090 domain-containing protein [K01635; EC 4.1.2.40]
D1010_07475: tagatose 1,6-diphosphate aldolase [K01635; EC 4.1.2.40]
yidC (D1010_17945): membrane protein insertase YidC [K03217]
yidC (D1010_10985): membrane protein insertase YidC [K03217]
secE (D1010_05595): preprotein translocase subunit SecE [K03073]
secG (D1010_05335): preprotein translocase subunit SecG [K03075]
secY (D1010_04240): preprotein translocase subunit SecY [K03076]
D1010_12755: preprotein translocase subunit SecY [K03076]
yajC (D1010_11110): preprotein translocase subunit YajC [K03210]
secA (D1010_05145): preprotein translocase subunit SecA [K03070; EC 7.4.2.8]
secA2 (D1010_12760): accessory Sec system translocase SecA2 [K03070; EC 7.4.2.8]
ftsY (D1010_10470): signal recognition particle-docking protein FtsY [K03110]
D1010_10460: signal recognition particle protein [K03106; EC 3.6.5.4]
D1010_15775: HAMP domain-containing protein [K20487; EC 2.7.13.3]
D1010_15770: response regulator [K20488]
